Pathway: phosphatidylinositol 3-kinase signaling pathway
Species: Rattus rattus
Database: Rat Genome Database Pathway Ontology annotations
Description: Phosphatidylinositol kinases represent a family of lipid kinases that phosphorylate the 3' position of the inositol ring in target substrates. They are grouped into three classes: class I, further subdivided into subclass A and B, class II and class III. By far the best known and characterized is class I, particularly IA that signals downstream of receptor tyrosine kinases and engages the Akt family of kinases.
Identifier: PW:0000595
Parent terms: is a signaling pathway involving second messengers
Child terms with annotated genes: altered phosphatidylinositol 3-kinase signaling pathway (5); phosphatidylinositol 3-kinase class I signaling pathway (89)
Evidence codes: ISO sequence orthology

Genes annotated directly (1):
- Pik3c3 (phosphatidylinositol 3-kinase catalytic subunit type 3): ISO PMID:12244116

Further genes annotated to more specific terms (89):
Adap1, Akt1, Akt2, Akt3, Arap3, Arf5, Arf6, Bad, Blk, Blnk, Btk, Casp9, Cdkn1a, Cdkn1b, Chuk, Ckb, Cyth1, Cyth2, Cyth3, Dapp1, Esr1, Fgr, Foxo1, Foxo3, Foxo4,
Fyn, Gsk3a, Gsk3b, Hck, Hif1a, Hras, Hsp90aa1, Inpp5d, Inppl1, Insr, Itk, Kpna1, Lck, LOC116898139, Lyn, Map3k5, Mapkap1, Mlst8, Mtor, Nras, Pdpk1, Pgr, Phlpp2, Pik3ca, Pik3cb,
Pik3cd, Pik3cg, Pik3r1, Pik3r2, Pik3r3, Pik3r5, Pik3r6, Plcg1, Plcg2, Plekha1, Plekha2, Ppp2ca, Ppp2cb, Ppp2r1a, Ppp2r1b, Ppp2r2a, Prkaca, Prkdc, Pten, Rac1, Raf1, Rap1a, Rhoa, Rictor, Sfn,
Sgk1, Slc2a4, Sp1, Src, Syk, Tbc1d4, Vegfa, Yes1, Ywhab, Ywhae, Ywhag, Ywhah, Ywhaq, Ywhaz
